Urate degradation in Riptortus pedestris

Class: Purine metabolism. Proteins placed by automatic annotation (unreviewed entries).

Sub-pathway: (S)-allantoin from urate
Step 1 of 3: factor independent urate hydroxylase (EC 1.7.3.3). Genes: R4WL14
  urate + O2 + H2O = 5-hydroxyisourate + H2O2 [RHEA:21368]
